A KEGG organism pathway
Organism: Maniola jurtina (meadow brown) (Eukaryotes > Animals > Insects > Lepidoptera)
The steps and any description are KEGG's general ones. This genome's genes are matched to them by orthology.

[Reaction sequence 1]
Step 1: Uracil <=> 5,6-Dihydrouracil. 5,6-Dihydrouracil + NADP+ <=> Uracil + NADPH + H+ (R00978, EC 1.3.1.2). Catalysed by dihydropyrimidine dehydrogenase (NADP+): su(r) (123872109).
Step 2: 5,6-Dihydrouracil <=> 3-Ureidopropionate. 5,6-Dihydrouracil + H2O <=> 3-Ureidopropionate (R02269, EC 3.5.2.2). Catalysed by dihydropyrimidinase: CRMP (123877386).
Step 3: 3-Ureidopropionate => beta-Alanine. 3-Ureidopropionate + H2O <=> beta-Alanine + CO2 + Ammonia (R00905, EC 3.5.1.6). Catalysed by beta-ureidopropionase: 123874239, 123874491, 123874492.
Step 4: New starting compound: Thymine <=> (R)-5,6-Dihydrothymine. (R)-5,6-Dihydrothymine + NADP+ <=> Thymine + NADPH + H+ (R01415, EC 1.3.1.2). Catalysed by dihydropyrimidine dehydrogenase (NADP+): su(r).
Step 5: (R)-5,6-Dihydrothymine <=> (R)-3-Ureidoisobutyrate. (R)-5,6-Dihydrothymine + H2O <=> (R)-3-Ureidoisobutyrate (R03055, EC 3.5.2.2). Catalysed by dihydropyrimidinase: CRMP.
Step 6: (R)-3-Ureidoisobutyrate => (R)-3-Amino-2-methylpropanoate. (R)-3-Ureidoisobutyrate + H2O <=> (R)-3-Amino-2-methylpropanoate + CO2 + Ammonia (R04666, EC 3.5.1.6). Catalysed by beta-ureidopropionase: 123874239, 123874491, 123874492.

[Reaction sequence 2]
Step 1: UDP => dUDP. dUDP + Thioredoxin disulfide + H2O <=> Thioredoxin + UDP (R02018, EC 1.17.4.1). Catalysed by ribonucleoside-diphosphate reductase subunit M1: RnrL (123869539); ribonucleoside-diphosphate reductase subunit M2: RnrS (123874593).
Step 2: dUDP <=> dUTP. ATP + dUDP <=> ADP + dUTP (R02331, EC 2.7.4.6). Catalysed by nucleoside-diphosphate kinase: awd (123864969), 123874103, nmdyn-D7 (123876022), 123876053.
Step 3: dUTP => dUMP. dUTP + H2O <=> dUMP + Diphosphate (R02100, EC 3.6.1.23). Catalysed by dUTP diphosphatase: dUTPase (123876754).
Step 4: dUMP => dTMP. dUMP + 5,10-Methylenetetrahydrofolate <=> Dihydrofolate + dTMP (R02101, EC 2.1.1.45). Catalysed by thymidylate synthase: Tyms (123866287).
Step 5: dTMP => dTDP. ATP + dTMP <=> ADP + dTDP (R02094, EC 2.7.4.9). Catalysed by dTMP kinase: 123871979.
Step 6: dTDP <=> dTTP. ATP + dTDP <=> ADP + dTTP (R02093, EC 2.7.4.6). Catalysed by nucleoside-diphosphate kinase: awd, 123874103, nmdyn-D7, 123876053.

[Reaction sequence 3]
Step 1: UMP <=> UDP. ATP + UMP <=> ADP + UDP (R00158, EC 2.7.4.14). Catalysed by UMP-CMP kinase: Dak1 (123876001).
Step 2: UDP <=> UTP. ATP + UDP <=> ADP + UTP (R00156, EC 2.7.4.6). Catalysed by nucleoside-diphosphate kinase: awd, 123874103, nmdyn-D7, 123876053.
Step 3: UTP => CTP. ATP + UTP + Ammonia <=> ADP + Orthophosphate + CTP (R00571, EC 6.3.4.2). Catalysed by CTP synthase: Ctps (123867559). Alternatively: ATP + UTP + L-Glutamine + H2O <=> ADP + Orthophosphate + CTP + L-Glutamate (R00573, EC 6.3.4.2). Catalysed by CTP synthase: Ctps.
Step 4: CTP <=> CDP. ATP + CDP <=> ADP + CTP (R00570, EC 2.7.4.6). Catalysed by nucleoside-diphosphate kinase: awd, 123874103, nmdyn-D7, 123876053.

[Reaction sequence 4]
Step 1: ADP => dADP. dADP + Thioredoxin disulfide + H2O <=> Thioredoxin + ADP (R02017, EC 1.17.4.1). Catalysed by ribonucleoside-diphosphate reductase subunit M1: RnrL; ribonucleoside-diphosphate reductase subunit M2: RnrS.
Step 2: dADP => dATP. ATP + dADP <=> ADP + dATP (R01137, EC 2.7.4.6). Catalysed by nucleoside-diphosphate kinase: awd, 123874103, nmdyn-D7, 123876053.
Step 3: New starting compound: GDP => dGDP. dGDP + Thioredoxin disulfide + H2O <=> GDP + Thioredoxin (R02019, EC 1.17.4.1). Catalysed by ribonucleoside-diphosphate reductase subunit M1: RnrL; ribonucleoside-diphosphate reductase subunit M2: RnrS.
Step 4: dGDP => dGTP. ATP + dGDP <=> ADP + dGTP (R01857, EC 2.7.4.6). Catalysed by nucleoside-diphosphate kinase: awd, 123874103, nmdyn-D7, 123876053.
Step 5: New starting compound: CDP => dCDP. dCDP + Thioredoxin disulfide + H2O <=> Thioredoxin + CDP (R02024, EC 1.17.4.1). Catalysed by ribonucleoside-diphosphate reductase subunit M1: RnrL; ribonucleoside-diphosphate reductase subunit M2: RnrS.
Step 6: dCDP <=> dCTP. ATP + dCDP <=> ADP + dCTP (R02326, EC 2.7.4.6). Catalysed by nucleoside-diphosphate kinase: awd, 123874103, nmdyn-D7, 123876053.
Step 7: New starting compound: UDP => dUDP. Reaction R02018 (RnrL, RnrS), as in step 1 of reaction sequence 2.
Step 8: dUDP <=> dUTP. Reaction R02331 (awd, 123874103, nmdyn-D7, 123876053), as in step 2 of reaction sequence 2.

[Reaction sequence 5]
Step 1: L-Glutamine => Carbamoyl phosphate. 2 ATP + L-Glutamine + HCO3- + H2O <=> 2 ADP + Orthophosphate + L-Glutamate + Carbamoyl phosphate (R00575, EC 6.3.5.5). Catalysed by carbamoyl-phosphate synthase / aspartate carbamoyltransferase / dihydroorotase: rudimentary (123880844).
Step 2: Carbamoyl phosphate => N-Carbamoyl-L-aspartate. Carbamoyl phosphate + L-Aspartate <=> Orthophosphate + N-Carbamoyl-L-aspartate (R01397, EC 2.1.3.2). Catalysed by carbamoyl-phosphate synthase / aspartate carbamoyltransferase / dihydroorotase: rudimentary.
Step 3: N-Carbamoyl-L-aspartate <=> (S)-Dihydroorotate. (S)-Dihydroorotate + H2O <=> N-Carbamoyl-L-aspartate (R01993, EC 3.5.2.3). Catalysed by carbamoyl-phosphate synthase / aspartate carbamoyltransferase / dihydroorotase: rudimentary.
Step 4: (S)-Dihydroorotate <=> Orotate. (S)-Dihydroorotate + Quinone <=> Orotate + Hydroquinone (R01868, EC 1.3.5.2). Catalysed by dihydroorotate dehydrogenase: Dhod (123870375).
Step 5: Orotate + 5-Phospho-alpha-D-ribose 1-diphosphate <=> Orotidine 5'-phosphate. Orotidine 5'-phosphate + Diphosphate <=> Orotate + 5-Phospho-alpha-D-ribose 1-diphosphate (R01870, EC 2.4.2.10). Catalysed by uridine monophosphate synthetase: r-l (123871893).
Step 6: Orotidine 5'-phosphate => UMP. Orotidine 5'-phosphate <=> UMP + CO2 (R00965, EC 4.1.1.23). Catalysed by uridine monophosphate synthetase: r-l.

[Further reactions]
* UMP => Uridine. UMP + H2O <=> Uridine + Orthophosphate (R00963, EC 3.1.3.5). Catalysed by 5'-nucleotidase: 123865071, Nt5b (123870388).
* Uridine => UMP. ATP + Uridine <=> ADP + UMP (R00964, EC 2.7.1.48). Catalysed by uridine kinase: Uck (123864960), l(2)k01209 (123868074).
* Uracil <=> Pseudouridine 5'-phosphate. Uracil + D-Ribose 5-phosphate <=> Pseudouridine 5'-phosphate + H2O (R01055, EC 4.2.1.70). Catalysed by pseudouridylate synthase / pseudouridine kinase: 123864435.
* Uridine => UMP. UTP + Uridine <=> UDP + UMP (R00967). Catalysed by uridine kinase: Uck, l(2)k01209.
* Uridine => UMP. GTP + Uridine <=> GDP + UMP (R00968, EC 2.7.1.48). Catalysed by uridine kinase: Uck, l(2)k01209.
* Uridine => UMP. ITP + Uridine <=> IDP + UMP (R00970). Catalysed by uridine kinase: Uck, l(2)k01209.
* Uridine <=> Uracil. Uridine + Orthophosphate <=> Uracil + alpha-D-Ribose 1-phosphate (R01876, EC 2.4.2.3). Catalysed by uridine phosphorylase: 123865476, 123869814.
* Uridine => UMP. dGTP + Uridine <=> dGDP + UMP (R01880). Catalysed by uridine kinase: Uck, l(2)k01209.
* Uridine => UMP. dTTP + Uridine <=> dTDP + UMP (R02097). Catalysed by uridine kinase: Uck, l(2)k01209.
* Uridine => UMP. dCTP + Uridine <=> dCDP + UMP (R02327). Catalysed by uridine kinase: Uck, l(2)k01209.
* Uridine => UMP. dUTP + Uridine <=> dUDP + UMP (R02332). Catalysed by uridine kinase: Uck, l(2)k01209.
* UDP => UMP. UDP + H2O <=> UMP + Orthophosphate (R00155, EC 3.6.1.6). Catalysed by ectonucleoside triphosphate diphosphohydrolase 5/6: NTPase (123871296); soluble calcium-activated nucleotidase 1: 123872121.
* dUMP => dUDP. ATP + dUMP <=> ADP + dUDP (R02098, EC 2.7.4.9). Catalysed by dTMP kinase: 123871979.
* dUMP => Deoxyuridine. dUMP + H2O <=> Deoxyuridine + Orthophosphate (R02102, EC 3.1.3.5, 3.1.3.89). Catalysed by 5'-nucleotidase: 123865071, Nt5b; 5'-deoxynucleotidase: 123877782.
* Deoxyuridine => dUMP. ATP + Deoxyuridine <=> ADP + dUMP (R02099, EC 2.7.1.145). Catalysed by deoxynucleoside kinase: 123871697, 123871853.
* Deoxyuridine <=> Uracil. Deoxyuridine + Orthophosphate <=> Uracil + 2-Deoxy-D-ribose 1-phosphate (R02484, EC 2.4.2.3). Catalysed by uridine phosphorylase: 123865476, 123869814.
* dTMP => Thymidine. dTMP + H2O <=> Thymidine + Orthophosphate (R01569, EC 3.1.3.5, 3.1.3.89). Catalysed by 5'-nucleotidase: 123865071, Nt5b; 5'-deoxynucleotidase: 123877782.
* Thymidine => dTMP. ATP + Thymidine <=> ADP + dTMP (R01567, EC 2.7.1.145). Catalysed by deoxynucleoside kinase: 123871697, 123871853.
* Cytidine => CMP. ATP + Cytidine <=> ADP + CMP (R00513, EC 2.7.1.48). Catalysed by uridine kinase: Uck, l(2)k01209.
* CMP => Cytidine. CMP + H2O <=> Cytidine + Orthophosphate (R00511, EC 3.1.3.5, 3.1.3.91). Catalysed by 5'-nucleotidase: 123865071, Nt5b; 7-methylguanosine nucleotidase: cN-IIIB (123866184).
* Cytidine => CMP. UTP + Cytidine <=> UDP + CMP (R00516). Catalysed by uridine kinase: Uck, l(2)k01209.
* CMP <=> CDP. ATP + CMP <=> ADP + CDP (R00512, EC 2.7.4.14). Catalysed by UMP-CMP kinase: Dak1.
* dCMP => dUMP. dCMP + H2O <=> dUMP + Ammonia (R01663, EC 3.5.4.12). Catalysed by dCMP deaminase: 123876398.
* dCMP => Deoxycytidine. dCMP + H2O <=> Deoxycytidine + Orthophosphate (R01664, EC 3.1.3.5, 3.1.3.89). Catalysed by 5'-nucleotidase: 123865071, Nt5b; 5'-deoxynucleotidase: 123877782.
* Deoxycytidine => dCMP. ATP + Deoxycytidine <=> ADP + dCMP (R01666, EC 2.7.1.145). Catalysed by deoxynucleoside kinase: 123871697, 123871853.
* dCMP <=> dCDP. ATP + dCMP <=> ADP + dCDP (R01665, EC 2.7.4.14). Catalysed by UMP-CMP kinase: Dak1.
* 2'-Deoxy-5-hydroxymethylcytidine-5'-diphosphate => 2'-Deoxy-5-hydroxymethylcytidine-5'-triphosphate. 2'-Deoxy-5-hydroxymethylcytidine-5'-diphosphate + ATP <=> 2'-Deoxy-5-hydroxymethylcytidine-5'-triphosphate + ADP (R00139, EC 2.7.4.6). Catalysed by nucleoside-diphosphate kinase: awd, 123874103, nmdyn-D7, 123876053.
* Deoxycytidine => Deoxyuridine. Deoxycytidine + H2O <=> Deoxyuridine + Ammonia (R02485, EC 3.5.4.5). Catalysed by cytidine deaminase: 123873872.
* Cytidine => CMP. GTP + Cytidine <=> GDP + CMP (R00517, EC 2.7.1.48). Catalysed by uridine kinase: Uck, l(2)k01209.
* Cytidine => CMP. dATP + Cytidine <=> dADP + CMP (R01548). Catalysed by uridine kinase: Uck, l(2)k01209.
* Cytidine => Uridine. Cytidine + H2O <=> Uridine + Ammonia (R01878, EC 3.5.4.5). Catalysed by cytidine deaminase: 123873872.
* Cytidine => CMP. dGTP + Cytidine <=> dGDP + CMP (R02091). Catalysed by uridine kinase: Uck, l(2)k01209.
* Cytidine => CMP. dCTP + Cytidine <=> dCDP + CMP (R02371). Catalysed by uridine kinase: Uck, l(2)k01209.
* Cytidine => CMP. dUTP + Cytidine <=> dUDP + CMP (R02372). Catalysed by uridine kinase: Uck, l(2)k01209.
* P1,P4-Bis(5'-uridyl) tetraphosphate => UTP. P1,P4-Bis(5'-uridyl) tetraphosphate + H2O <=> UTP + UMP (R00969, EC 3.6.1.17). Catalysed by bis(5'-nucleosidyl)-tetraphosphatase: Apf (123875661).
* Pseudouridine => Pseudouridine 5'-phosphate. ATP + Pseudouridine <=> ADP + Pseudouridine 5'-phosphate (R03315, EC 2.7.1.83). Catalysed by pseudouridylate synthase / pseudouridine kinase: 123864435.

The pathway described above: Pyrimidine metabolism - Maniola jurtina (meadow brown)
KEGG pathway mju00240
Class: Metabolism > Nucleotide metabolism

[Modules complete in this genome]
* Pyrimidine degradation, uracil => beta-alanine, thymine => 3-aminoisobutanoate (M00046)
* Pyrimidine ribonucleotide biosynthesis, UMP => UDP/UTP,CDP/CTP (M00052)
* Deoxyribonucleotide biosynthesis, ADP/GDP/CDP/UDP => dATP/dGTP/dCTP/dUTP (M00053)
* Pyrimidine deoxyribonucleotide biosynthesis, UDP => dTTP (M00938)
